Organism: Ogataea parapolymorpha DL-1. Proteins placed by automatic annotation (unreviewed entries).

Other members. Genes: HPODL_03377 (W1QDE2), HPODL_00528 (W1QHP6)

Pathway: protein neddylation (protein modification) in Ogataea parapolymorpha DL-1.
